TRAPPC6B
Organism: Homo sapiens
Evidence: text mining, prediction, high-throughput screens or automatic expansion of pathway diagrams; not curated as such by hand
Identifier: Q86SZ2
Protein name: Trafficking protein particle complex subunit 6B

Text-mined or predicted regulation:
Transcription factors without a cited paper, each regulates transcription of TRAPPC6B: ATF3, EP300, HNF4G, IRF3, JUND, MYC, NRF1, PPARGC1A, SIN3A, SREBF1, SREBF2, TAF1, ZNF274 [ENCODE-proximal]; CEBPA, E2F4, HNF4A, SPI1 [PAZAR, DoRothEA confidence D]; ELF5 [ReMap, DoRothEA confidence D]; ETS1 [HOCOMOCO, PAZAR, DoRothEA confidence C]